Hydrogen sulfide biosynthesis in Bradyrhizobium nanningense

Class: Sulfur metabolism. Proteins placed by automatic annotation (unreviewed entries).

Sub-pathway: sulfite from sulfate
Step 1 of 3: sulfate adenylyltransferase (EC 2.7.7.4). Genes: cysD (XH99_27460, A0A4Q0RYS3), cysD (XH99_00300, A0A4Q0SLQ8)
  sulfate + ATP + H(+) = adenosine 5'-phosphosulfate + diphosphate [RHEA:18133]
Step 1 of 3: sulfate adenylyltransferase (EC 2.7.7.4); adenylyl-sulfate kinase (EC 2.7.1.25). Genes: cysC (XH99_33295, A0A4Q0RX01), cysN (XH99_27465, A0A4Q0RYX6), cysC (XH99_00295, A0A4Q0SGX6)
  sulfate + ATP + H(+) = adenosine 5'-phosphosulfate + diphosphate [RHEA:18133]
  adenosine 5'-phosphosulfate + ATP = 3'-phosphoadenylyl sulfate + ADP + H(+) [RHEA:24152]
